# Glycosaminoglycan biosynthesis - keratan sulfate - Haliotis rufescens (red abalone)
KEGG pathway hrf00533
Organism: Haliotis rufescens (red abalone) (Eukaryotes > Animals > other Protostomes > Mollusks)
The steps and any description are KEGG's general ones. This genome's genes are matched to them by orthology.
Class: Metabolism > Glycan biosynthesis and metabolism

Keratan sulfate (KS) is a glycosaminoglycan with the basic disaccharide unit of N-acetyllactosamine, Gal(b1-4)GlcNAc(b1-3), with sulfate esters at C-6 of GlcNAc and Gal residues. There are two types of KS distinguished by the protein linkage: type I for N-linked via the N-glycan core structure and type II for O-linked via the O-glycan core 2 structure.

## Genes
* 124146151: alpha-(1,6)-fucosyltransferase-like [K00717; EC 2.4.1.68]
* 125384239: alpha-(1,6)-fucosyltransferase-like [K00717; EC 2.4.1.68]
* 124116118: carbohydrate sulfotransferase 4-like [K01022; EC 2.8.2.21]
* 124126497: carbohydrate sulfotransferase 1-like [K01022; EC 2.8.2.21]
* 124136826: carbohydrate sulfotransferase 1-like [K01022; EC 2.8.2.21]
* 124136827: carbohydrate sulfotransferase 1-like [K01022; EC 2.8.2.21]
* 124139054: carbohydrate sulfotransferase 4-like isoform X1 [K01022; EC 2.8.2.21]
* 124149090: carbohydrate sulfotransferase 1-like [K01022; EC 2.8.2.21]
* 124151161: carbohydrate sulfotransferase 1-like [K01022; EC 2.8.2.21]
* 124121561: carbohydrate 6-sulfotransferase 2 [K04745; EC 2.8.2.-]
* 124138995: carbohydrate 6-sulfotransferase 4 [K04746; EC 2.8.2.-]
* 124140904: beta-1,4-N-acetylgalactosaminyltransferase bre-4-like [K07966; EC 2.4.1.22, 2.4.1.90, 2.4.1.38, 2.4.1.-]
* 124113009: beta-1,4-N-acetylgalactosaminyltransferase bre-4-like [K07968; EC 2.4.1.90, 2.4.1.38, 2.4.1.-]
* 124113013: beta-1,4-N-acetylgalactosaminyltransferase bre-4-like [K07968; EC 2.4.1.90, 2.4.1.38, 2.4.1.-]
* 124113020: beta-1,4-N-acetylgalactosaminyltransferase bre-4-like [K07968; EC 2.4.1.90, 2.4.1.38, 2.4.1.-]
* 124117989: beta-1,4-N-acetylgalactosaminyltransferase bre-4-like isoform X1 [K07968; EC 2.4.1.90, 2.4.1.38, 2.4.1.-]
* 124124177: beta-1,4-galactosyltransferase 4-like isoform X1 [K07968; EC 2.4.1.90, 2.4.1.38, 2.4.1.-]
* 124124179: beta-1,4-galactosyltransferase 4-like isoform X1 [K07968; EC 2.4.1.90, 2.4.1.38, 2.4.1.-]
* 124133533: beta-1,4-N-acetylgalactosaminyltransferase bre-4-like [K07968; EC 2.4.1.90, 2.4.1.38, 2.4.1.-]
* 124133590: beta-1,4-N-acetylgalactosaminyltransferase bre-4-like [K07968; EC 2.4.1.90, 2.4.1.38, 2.4.1.-]
* 124133624: beta-1,4-N-acetylgalactosaminyltransferase bre-4-like [K07968; EC 2.4.1.90, 2.4.1.38, 2.4.1.-]
* 124138556: beta-1,4-galactosyltransferase 4-like isoform X1 [K07968; EC 2.4.1.90, 2.4.1.38, 2.4.1.-]
* 124138617: beta-1,4-galactosyltransferase 4-like [K07968; EC 2.4.1.90, 2.4.1.38, 2.4.1.-]
* 124140903: beta-1,4-N-acetylgalactosaminyltransferase bre-4-like isoform X1 [K07968; EC 2.4.1.90, 2.4.1.38, 2.4.1.-]
* 124140906: beta-1,4-N-acetylgalactosaminyltransferase bre-4-like isoform X1 [K07968; EC 2.4.1.90, 2.4.1.38, 2.4.1.-]
* 124150354: beta-1,4-galactosyltransferase 3-like [K07968; EC 2.4.1.90, 2.4.1.38, 2.4.1.-]
* 124150651: beta-1,4-N-acetylgalactosaminyltransferase bre-4-like [K07968; EC 2.4.1.90, 2.4.1.38, 2.4.1.-]
* 124121890: beta-1,4-galactosyltransferase 4-like [K07969; EC 2.4.1.90, 2.4.1.275, 2.4.1.-]
* 124132257: carbohydrate 6-sulfotransferase 6 [K09671; EC 2.8.2.-]
